Regulon: Csa07g046530 targets
Species: Camelina sativa
Database: PlantRegMap
Method: promoter motif matches that lie in conserved elements or pass the FunTFBS conservation filter

Targets with a functional binding site (FunTFBS) (452):
Csa00544s060, Csa00619s040, Csa01g002130, Csa01g002930, Csa01g006350, Csa01g007790, Csa01g007870, Csa01g008270, Csa01g009130, Csa01g009280, Csa01g009290, Csa01g013120, Csa01g018270, Csa01g020790, Csa01g023790, Csa01g027750, Csa01g028140, Csa01g032860, Csa01g042550, Csa01g044540, Csa01g044550, Csa02g002220, Csa02g011000, Csa02g011400, Csa02g011410,
Csa02g020440, Csa02g033540, Csa02g057770, Csa02g062340, Csa02g065020, Csa02g067180, Csa02g067190, Csa02g067880, Csa02g067890, Csa02g072580, Csa02g072590, Csa02g072980, Csa02g075010, Csa03g001730, Csa03g002700, Csa03g006490, Csa03g009990, Csa03g010690, Csa03g011420, Csa03g011430, Csa03g016000, Csa03g016100, Csa03g022290, Csa03g023300, Csa03g026690,
Csa03g026700, Csa03g030150, Csa03g031670, Csa03g032980, Csa03g051640, Csa03g055680, Csa03g058270, Csa03g060000, Csa04g026060, Csa04g029190, Csa04g031110, Csa04g034020, Csa04g034030, Csa04g035350, Csa04g036390, Csa04g036760, Csa04g037910, Csa04g038770, Csa04g039400, Csa04g040570, Csa04g041110, Csa04g042780, Csa04g044360, Csa04g044380, Csa04g046910,
Csa04g049000, Csa04g049710, Csa04g051680, Csa04g051710, Csa04g051720, Csa04g052490, Csa04g052500, Csa04g052600, Csa04g055990, Csa04g057740, Csa04g059140, Csa04g059220, Csa04g060520, Csa04g062500, Csa04g063110, Csa04g063550, Csa04g065570, Csa04g065590, Csa05g002680, Csa05g003530, Csa05g003540, Csa05g005620, Csa05g007490, Csa05g007550, Csa05g009340,
Csa05g009930, Csa05g012480, Csa05g014140, Csa05g014520, Csa05g014850, Csa05g014860, Csa05g014970, Csa05g016290, Csa05g016370, Csa05g017850, Csa05g018600, Csa05g020620, Csa05g033330, Csa05g034590, Csa05g034600, Csa05g038120, Csa05g081680, Csa05g085670, Csa05g088980, Csa05g090020, Csa05g092550, Csa05g095050, Csa05g095400, Csa06g018970, Csa06g021720,
Csa06g022310, Csa06g022620, Csa06g022630, Csa06g023850, Csa06g024740, Csa06g028170, Csa06g029440, Csa06g033670, Csa06g037130, Csa06g040220, Csa06g040530, Csa06g041520, Csa06g041530, Csa06g041610, Csa06g043100, Csa06g044670, Csa06g047660, Csa06g048690, Csa06g048700, Csa06g049110, Csa06g049120, Csa06g049130, Csa06g051000, Csa06g052150, Csa06g053000,
Csa06g053440, Csa07g001420, Csa07g001560, Csa07g001960, Csa07g002430, Csa07g003100, Csa07g003970, Csa07g004710, Csa07g012750, Csa07g014850, Csa07g014860, Csa07g014870, Csa07g014880, Csa07g015040, Csa07g016060, Csa07g017780, Csa07g036090, Csa07g046520, Csa07g046930, Csa07g047750, Csa07g047770, Csa07g050720, Csa07g058070, Csa07g059740, Csa07g064370,
Csa07g064970, Csa07g065220, Csa07g065600, Csa08g004890, Csa08g007350, Csa08g007750, Csa08g008940, Csa08g008950, Csa08g011400, Csa08g013890, Csa08g014450, Csa08g015120, Csa08g023150, Csa08g024420, Csa08g043470, Csa08g048660, Csa08g049040, Csa08g053790, Csa08g056260, Csa08g056620, Csa08g056890, Csa08g059210, Csa08g061400, Csa08g063010, Csa09g016180,
Csa09g038180, Csa09g048590, Csa09g050480, Csa09g051000, Csa09g051010, Csa09g052540, Csa09g055770, Csa09g059100, Csa09g059110, Csa09g059280, Csa09g059290, Csa09g064720, Csa09g067830, Csa09g070000, Csa09g070430, Csa09g070450, Csa09g070610, Csa09g079670, Csa09g080930, Csa09g080950, Csa09g092400, Csa09g093220, Csa09g094920, Csa09g097750, Csa10g003660,
Csa10g003680, Csa10g003910, Csa10g004450, Csa10g004500, Csa10g004650, Csa10g010400, Csa10g013050, Csa10g013060, Csa10g025250, Csa10g028910, Csa10g029170, Csa10g029380, Csa10g029680, Csa10g030610, Csa10g031540, Csa10g031550, Csa10g036050, Csa10g041020, Csa10g042940, Csa10g049080, Csa11g002930, Csa11g005010, Csa11g007450, Csa11g009350, Csa11g010460,
Csa11g020570, Csa11g023230, Csa11g025490, Csa11g025500, Csa11g033100, Csa11g033440, Csa11g033640, Csa11g042980, Csa11g064550, Csa11g064620, Csa11g069910, Csa11g071680, Csa11g074210, Csa11g083900, Csa11g084790, Csa11g084800, Csa11g094780, Csa11g094790, Csa11g103200, Csa12g002720, Csa12g002790, Csa12g003880, Csa12g004690, Csa12g004740, Csa12g009090,
Csa12g009880, Csa12g010030, Csa12g016000, Csa12g030150, Csa12g033810, Csa12g042740, Csa12g042790, Csa12g047060, Csa12g051150, Csa12g051650, Csa12g057330, Csa12g065450, Csa13g002060, Csa13g002480, Csa13g002560, Csa13g002570, Csa13g003020, Csa13g003140, Csa13g007230, Csa13g009030, Csa13g009540, Csa13g009690, Csa13g009800, Csa13g010120, Csa13g011820,
Csa13g011830, Csa13g017220, Csa13g018110, Csa13g018400, Csa13g019170, Csa13g019550, Csa13g019560, Csa13g023040, Csa13g025310, Csa13g031390, Csa13g034570, Csa13g043420, Csa13g048410, Csa13g052500, Csa13g052870, Csa14g001640, Csa14g002690, Csa14g006400, Csa14g007990, Csa14g009420, Csa14g009430, Csa14g014850, Csa14g015280, Csa14g020790, Csa14g024800,
Csa14g027890, Csa14g030310, Csa14g034500, Csa14g036510, Csa14g039420, Csa14g039430, Csa14g056010, Csa14g059650, Csa14g063210, Csa14g064380, Csa15g006810, Csa15g007590, Csa15g008410, Csa15g008520, Csa15g008990, Csa15g009800, Csa15g009950, Csa15g015610, Csa15g015720, Csa15g018960, Csa15g020240, Csa15g020670, Csa15g024410, Csa15g031070, Csa15g031530,
Csa15g036990, Csa15g045700, Csa15g076310, Csa15g085830, Csa15g085840, Csa16g001500, Csa16g001960, Csa16g003620, Csa16g005560, Csa16g006460, Csa16g014490, Csa16g015390, Csa16g015580, Csa16g016660, Csa16g027060, Csa16g031730, Csa16g032800, Csa16g039370, Csa16g040350, Csa16g042290, Csa16g045150, Csa16g047620, Csa16g047900, Csa16g048120, Csa16g050400,
Csa16g055760, Csa16g056860, Csa17g007530, Csa17g009920, Csa17g011410, Csa17g011420, Csa17g016470, Csa17g024240, Csa17g025310, Csa17g026760, Csa17g026780, Csa17g030940, Csa17g035880, Csa17g040720, Csa17g075380, Csa17g085490, Csa17g090270, Csa17g093080, Csa18g002590, Csa18g008880, Csa18g010600, Csa18g017460, Csa18g027210, Csa18g027220, Csa18g030870,
Csa18g033580, Csa18g034310, Csa18g034320, Csa18g035330, Csa18g035340, Csa18g036360, Csa18g037590, Csa18g039770, Csa19g007910, Csa19g010450, Csa19g010550, Csa19g010980, Csa19g011850, Csa19g012010, Csa19g012040, Csa19g021260, Csa19g022430, Csa19g028690, Csa19g029200, Csa19g031290, Csa19g031540, Csa19g033640, Csa19g034060, Csa19g048250, Csa19g048260,
Csa19g048860, Csa19g048870, Csa19g054830, Csa20g001420, Csa20g002650, Csa20g002760, Csa20g003150, Csa20g003220, Csa20g009930, Csa20g010200, Csa20g011510, Csa20g012360, Csa20g013130, Csa20g015330, Csa20g015340, Csa20g017500, Csa20g018610, Csa20g021760, Csa20g024650, Csa20g024660, Csa20g026540, Csa20g031960, Csa20g048860, Csa20g052910, Csa20g067160,
Csa20g072020, Csa20g081490
